A KEGG organism pathway
Organism: Labilithrix luteola (Prokaryotes > Bacteria > Myxococcota > Labilithrix)
Projected from a reference pathway through KEGG orthologs, so not all of it need apply to this organism.
Only part of this genome's gene assignments is listed here.

[Reactions]
L-Selenocysteine => L-Alanine + Hydrogen selenide. L-Selenocysteine + Reduced acceptor <=> Hydrogen selenide + L-Alanine + Acceptor (R03599, EC 4.4.1.16). Catalysed by cysteine desulfurase / selenocysteine lyase: AKJ09_02940, AKJ09_03806, AKJ09_04513.
Selenate => Adenylyl selenate. ATP + Selenate <=> Diphosphate + Adenylyl selenate (R04929, EC 2.7.7.4). Catalysed by sulfate adenylyltransferase subunit 1: AKJ09_00126; sulfate adenylyltransferase subunit 2: AKJ09_00127.
Se-Methyl-L-selenocysteine => Methaneselenol. Se-Methyl-L-selenocysteine + H2O <=> Pyruvate + Ammonia + Methaneselenol (R09366, EC 4.4.1.1). Catalysed by cystathionine gamma-lyase: AKJ09_06625.
L-Selenocysteine => L-Selenocystathionine. O-Phosphorylhomoserine + L-Selenocysteine <=> L-Selenocystathionine + Orthophosphate (R04944, EC 2.5.1.48). Catalysed by cystathionine gamma-synthase: AKJ09_00825.
L-Selenocystathionine => Selenohomocysteine. L-Selenocystathionine + H2O <=> Selenohomocysteine + Ammonia + Pyruvate (R04941, EC 4.4.1.13). Catalysed by cysteine-S-conjugate beta-lyase: AKJ09_06067.
Selenohomocysteine => L-Selenomethionine. Selenohomocysteine + 5-Methyltetrahydropteroyltri-L-glutamate <=> L-Selenomethionine + Tetrahydropteroyltri-L-glutamate (R09365, EC 2.1.1.13, 2.1.1.14). Catalysed by 5-methyltetrahydrofolate--homocysteine methyltransferase: AKJ09_09116, AKJ09_09117; 5-methyltetrahydropteroyltriglutamate--homocysteine methyltransferase: AKJ09_08614; methionine synthase / methylenetetrahydrofolate reductase (NADH): AKJ09_07593.
L-Selenomethionine => Methaneselenol. L-Selenomethionine + H2O <=> Methaneselenol + Ammonia + 2-Oxobutanoate (R04770, EC 4.4.1.1, 4.4.1.11). Catalysed by cystathionine gamma-lyase: AKJ09_06625; methionine-gamma-lyase: AKJ09_06111.
L-Selenomethionine => Selenomethionyl-tRNA(Met). ATP + L-Selenomethionine + tRNA(Met) <=> AMP + Diphosphate + Selenomethionyl-tRNA(Met) (R04773, EC 6.1.1.10). Catalysed by methionyl-tRNA synthetase: AKJ09_01101, AKJ09_07016.
L-Selenocysteine => L-Selenocystathionine. O-Succinyl-L-homoserine + L-Selenocysteine <=> L-Selenocystathionine + Succinate (R04946, EC 2.5.1.48). Catalysed by cystathionine gamma-synthase: AKJ09_00825.
Selenite => Hydrogen selenide. Hydrogen selenide + 3 NADP+ + 3 H2O <=> Selenite + 3 NADPH + 5 H+ (R03596, EC 1.8.1.9). Catalysed by thioredoxin reductase (NADPH): AKJ09_02792, AKJ09_05385, AKJ09_07279, AKJ09_11332.
Methylselenic acid => Methaneselenol. 2 NADPH + 2 H+ + Methylselenic acid <=> 2 NADP+ + 2 H2O + Methaneselenol (R09372, EC 1.8.1.9). Catalysed by thioredoxin reductase (NADPH): AKJ09_02792, AKJ09_05385, AKJ09_07279, AKJ09_11332.

The pathway described above: Selenocompound metabolism - Labilithrix luteola
KEGG pathway llu00450
Class: Metabolism > Metabolism of other amino acids
